A KEGG organism pathway
Organism: Caulobacter sp. K31 (Prokaryotes > Bacteria > Alphaproteobacteria > Caulobacter)
Projected from a reference pathway through KEGG orthologs, so not all of it need apply to this organism.

[Reactions]
* L-Glutamate => L-Glutamyl 5-phosphate. ATP + L-Glutamate <=> ADP + L-Glutamyl 5-phosphate (R00239, EC 2.7.2.11). Catalysed by glutamate 5-kinase: Caul_4713.
* L-Glutamyl 5-phosphate => L-Glutamate 5-semialdehyde. L-Glutamate 5-semialdehyde + Orthophosphate + NADP+ <=> L-Glutamyl 5-phosphate + NADPH + H+ (R03313, EC 1.2.1.41). Catalysed by glutamate-5-semialdehyde dehydrogenase: Caul_4717.

Name of this pathway: Carbapenem biosynthesis - Caulobacter sp. K31
KEGG pathway cak00332
Class: Metabolism > Biosynthesis of other secondary metabolites
